EMBL GEMs Dysgonomonas gadei ATCC BAA 286: TCA cycle
Organism: Dysgonomonas gadei ATCC BAA 286
3 reactions and 2 genes.
The model file names no subsystems; reactions are grouped by the subsystem or pathway that their identifiers have in BiGG, VMH, KEGG or MetaCyc, so a group may be only a fragment of its pathway.

1. 2-oxoglutarate synthase (rev) (OOR3r), EC 1.2.7.3
   2-Oxoglutarate + CoA + H+ + Oxidized ferredoxin → CO2 + Succinyl-CoA + Reduced ferredoxin  (cytosol)

2. Pyruvate carboxylase (PC), EC 6.4.1.1
   ATP + Bicarbonate + Pyruvate → ADP + H+ + Oxaloacetate + Phosphate  (cytosol)
   Genes: WP_006798573.1

3. Pyruvate dehydrogenase (dihydrolipoamide dehydrogenase) reversible (PDHcr), EC 1.8.1.4
   NAD+ + Dihydrolipoamide → H+ + NADH + Lipoamide  (cytosol)
   Genes: WP_006797752.1